Biosynthesis of siderophore group nonribosomal peptides - Corynebacterium variabile
KEGG pathway cva01053
Organism: Corynebacterium variabile (Prokaryotes > Bacteria > Actinomycetota > Corynebacterium)
Derived from the reference map by orthology, which does not show that the pathway is active here.
Class: Metabolism > Metabolism of terpenoids and polyketides

[Reactions]
- Chorismate <=> Isochorismate (R01717, EC 5.4.4.2). Catalysed by isochorismate synthase: entC1 (CVAR_2028), menF (CVAR_1759), entC2 (CVAR_2834).
- (2S,3S)-2,3-Dihydro-2,3-dihydroxybenzoate => 2,3-Dihydroxybenzoate. (2S,3S)-2,3-Dihydro-2,3-dihydroxybenzoate + NAD+ <=> 2,3-Dihydroxybenzoate + NADH + H+ (R01505, EC 1.3.1.28). Catalysed by 2,3-dihydro-2,3-dihydroxybenzoate dehydrogenase: entA (CVAR_2029).
- 2,3-Dihydroxybenzoate => Enterochelin. 6 ATP + 3 2,3-Dihydroxybenzoate + 3 L-Serine <=> Enterochelin + 6 AMP + 6 Diphosphate (R07644, EC 6.3.2.14). Catalysed by 2,3-dihydroxybenzoate---[aryl-carrier protein] ligase: entE2 (CVAR_2845).

[Other genes on the map]
- nrpS2 (CVAR_2835): nonribosomal peptide synthetase [K04788]
